One subsystem of EMBL GEMs Saccharothrix espanaensis DSM 44229 type strain DSM 44229, a genome-scale metabolic model of Saccharothrix espanaensis DSM 44229 type strain DSM 44229: 22 reactions and 21 genes.
The model file names no subsystems; reactions are grouped by the subsystem or pathway that their identifiers have in BiGG, VMH, KEGG or MetaCyc, so a group may be only a fragment of its pathway.

1. D-alanine-D-alanine dipeptidase, EC 3.4.13.22
   D-Alanyl-D-alanine + H2O => 2 D-Alanine  (cytosol)
   Genes: WP_015102356.1 or WP_015105081.1

2. Murein D,D-endopeptidase (murein4px4p) (periplasm)
   H2O + Two disacharide linked murein units, tetrapeptide corsslinked tetrapeptide (A2pm->D-ala) (middle of chain) => Two linked disacharide tetrapeptide murein units (uncrosslinked, middle of chain)  (periplasm)
   Genes: WP_015097790.1

3. Murein lytic transglycosylase (murein4p4p) (periplasm)
   Two linked disacharide tetrapeptide murein units (uncrosslinked, middle of chain) => 2 N-Acetyl-D-glucosamine(anhydrous)N-Acetylmuramyl-tetrapeptide  (periplasm)

4. GlcNAc-anhMurNAc tetrapeptide transport in via proton symport (periplasm)
   N-Acetyl-D-glucosamine(anhydrous)N-Acetylmuramyl-tetrapeptide [periplasm] + H+ [periplasm] => N-Acetyl-D-glucosamine(anhydrous)N-Acetylmuramyl-tetrapeptide [cytosol] + H+ [cytosol]

5. N-Acetyl-D-glucosamine(anhydrous)N-Acetylmuramyl-tetrapeptide amidase
   N-Acetyl-D-glucosamine(anhydrous)N-Acetylmuramyl-tetrapeptide + H2O => L-alanine-D-glutamate-meso-2,6-diaminoheptanedioate-D-alanine + N-Acetyl-D-glucosamine(anhydrous)N-Acetylmuramic acid  (cytosol)
   Genes: WP_015103458.1

6. Tetrapeptide L,D-carboxypeptidase
   L-alanine-D-glutamate-meso-2,6-diaminoheptanedioate-D-alanine + H2O => L-alanine-D-glutamate-meso-2,6-diaminoheptanedioate + D-Alanine  (cytosol)
   Genes: WP_015101657.1

7. UDP-N-acetylmuramate:L-alanyl-gamma-D-glutamyl-meso-diaminopimelate ligase
   L-alanine-D-glutamate-meso-2,6-diaminoheptanedioate + ATP + UDP-N-acetylmuramate => ADP + H+ + Phosphate + UDP-N-acetylmuramoyl-L-alanyl-D-gamma-glutamyl-meso-2,6-diaminopimelate  (cytosol)

8. N-Acetyl-D-glucosamine(anhydrous)N-Acetylmuramyl beta -1,4-N-acetylglucosaminidase
   N-Acetyl-D-glucosamine(anhydrous)N-Acetylmuramic acid + H2O => N-Acetyl-D-glucosamine + 1,6-anhydrous-N-Acetylmuramate  (cytosol)
   Genes: WP_015097762.1 or WP_015097888.1 or WP_015098847.1 or WP_015102086.1

9. N-acetylglucosamine kinase, EC 2.7.1.59
   N-Acetyl-D-glucosamine + ATP => N-Acetyl-D-glucosamine 6-phosphate + ADP + H+  (cytosol)

10. 1,6-anhydrous-N-Acetylmuramate kinase
   1,6-anhydrous-N-Acetylmuramate + ATP + H2O => N-acetylmuramate 6-phosphate + ADP + H+  (cytosol)
   Genes: WP_015104475.1

11. N-Acetyl-D-glucosamine(anhydrous)N-Acetylmuramyl-tetrapeptide L,D-carboxypeptidase
   N-Acetyl-D-glucosamine(anhydrous)N-Acetylmuramyl-tetrapeptide + H2O => D-Alanine + N-Acetyl-D-glucosamine(anhydrous)N-Acetylmuramyl-tripeptide  (cytosol)
   Genes: WP_015101657.1

12. N-Acetyl-D-glucosamine(anhydrous)N-Acetylmuramyl-tripeptide amidase
   N-Acetyl-D-glucosamine(anhydrous)N-Acetylmuramyl-tripeptide + H2O => L-alanine-D-glutamate-meso-2,6-diaminoheptanedioate + N-Acetyl-D-glucosamine(anhydrous)N-Acetylmuramic acid  (cytosol)
   Genes: WP_015103458.1

13. N-Acetyl-D-glucosamine(anhydrous)N-Acetylmuramyl-tripeptide beta -1,4-N-acetylglucosaminidase
   N-Acetyl-D-glucosamine(anhydrous)N-Acetylmuramyl-tripeptide + H2O => N-Acetyl-D-glucosamine + 1,6-anhydrous-N-Acetylmuramyl-tripeptide  (cytosol)
   Genes: WP_015097762.1 or WP_015097888.1 or WP_015098847.1 or WP_015102086.1

14. Anhydrous-N-Acetylmuramyl-tripeptide amidase
   1,6-anhydrous-N-Acetylmuramyl-tripeptide + H2O => L-alanine-D-glutamate-meso-2,6-diaminoheptanedioate + 1,6-anhydrous-N-Acetylmuramate  (cytosol)
   Genes: WP_015103458.1

15. N-Acetyl-D-glucosamine(anhydrous)N-Acetylmuramyl-tetrapeptide beta -1,4-N-acetylglucosaminidase
   N-Acetyl-D-glucosamine(anhydrous)N-Acetylmuramyl-tetrapeptide + H2O => N-Acetyl-D-glucosamine + 1,6-anhydrous-N-Acetylmuramyl-tetrapeptide  (cytosol)
   Genes: WP_015097762.1 or WP_015097888.1 or WP_015098847.1 or WP_015102086.1

16. Anhydrous-N-Acetylmuramyl-tetrapeptide amidase
   1,6-anhydrous-N-Acetylmuramyl-tetrapeptide + H2O => L-alanine-D-glutamate-meso-2,6-diaminoheptanedioate-D-alanine + 1,6-anhydrous-N-Acetylmuramate  (cytosol)
   Genes: WP_015103458.1

17. Anhydrous-N-Acetylmuramyl-tetrapeptide L,D-carboxypeptidase
   1,6-anhydrous-N-Acetylmuramyl-tetrapeptide + H2O => D-Alanine + 1,6-anhydrous-N-Acetylmuramyl-tripeptide  (cytosol)
   Genes: WP_015101657.1

18. Murein D,D-endopeptidase (murein5px4p) (periplasm)
   H2O + Two disacharide linked murein units, pentapeptide crosslinked tetrapeptide (A2pm->D-ala) (middle of chain) => Two linked disacharide pentapeptide and tetrapeptide murein units (uncrosslinked, middle of chain)  (periplasm)
   Genes: WP_015097790.1

19. Murein L,D-endopeptidase (murein5px3p) (periplasm)
   H2O + Two disacharide linked murein units, pentapeptide corsslinked tripeptide (A2pm->A2pm) (middle of chain) => Two linked disacharide pentapeptide and tripeptide murein units (uncrosslinked, middle of chain)  (periplasm)
   Genes: WP_015097528.1 or WP_015098389.1 or WP_015098390.1 or WP_015101136.1 or WP_015103551.1 or WP_015105155.1

20. Murein lytic transglycosylase (murein4p3p) (periplasm)
   Two linked disacharide tetrapeptide and tripeptide murein units (uncrosslinked, middle of chain) => N-Acetyl-D-glucosamine(anhydrous)N-Acetylmuramyl-tripeptide + N-Acetyl-D-glucosamine(anhydrous)N-Acetylmuramyl-tetrapeptide  (periplasm)

21. N-Acetyl-D-glucosamine(anhydrous)N-Acetylmuramyl-tripeptide amidase (periplasm)
   N-Acetyl-D-glucosamine(anhydrous)N-Acetylmuramyl-tripeptide + H2O => L-alanine-D-glutamate-meso-2,6-diaminoheptanedioate + N-Acetyl-D-glucosamine(anhydrous)N-Acetylmuramic acid  (periplasm)
   Genes: WP_015103458.1

22. Tripeptide (LalaDgluMdap) transport via ABC system (periplasm)
   ATP [cytosol] + H2O [cytosol] + L-alanine-D-glutamate-meso-2,6-diaminoheptanedioate [periplasm] => L-alanine-D-glutamate-meso-2,6-diaminoheptanedioate [cytosol] + ADP [cytosol] + H+ [cytosol] + Phosphate [cytosol]
   Genes: WP_015097692.1 and WP_015098188.1 and WP_015098288.1 and WP_015098291.1 and WP_015099743.1

Subsystem: Murein Recycling